MapMan bin: RNA processing > RNA modification > tRNA methylation > TRM7-TRM732/TRM734 tRNA cytidine/guanosine-methyltransferase complex > component TRM732
Species: Panicum hallii
Database: MapMan bin assignment (PLAZA 5.0)
Identifier: 16.5.7.2.2
Parent bin: RNA processing > RNA modification > tRNA methylation > TRM7-TRM732/TRM734 tRNA cytidine/guanosine-methyltransferase complex

Genes assigned to this bin (1):
- Pahal.6G047800
